Tetrahydrofolate biosynthesis in Chryseobacterium fistulae

Class: Cofactor biosynthesis. Proteins placed by automatic annotation (unreviewed entries).

Sub-pathway: 2-amino-4-hydroxy-6-hydroxymethyl-7,8-dihydropteridine diphosphate from 7,8-dihydroneopterin triphosphate
Step 3 of 4: dihydroneopterin aldolase (EC 4.1.2.25). Genes: folB (CHRY9393_03030, A0A6N4XVE2)
  7,8-dihydroneopterin = 6-hydroxymethyl-7,8-dihydropterin + glycolaldehyde [RHEA:10540]

Sub-pathway: 5,6,7,8-tetrahydrofolate from 7,8-dihydrofolate
Step 1 of 1: dihydrofolate reductase (EC 1.5.1.3). Genes: dhfrIII (CHRY9393_00748, A0A6N4XMR1)
  (6S)-5,6,7,8-tetrahydrofolate + NADP(+) = 7,8-dihydrofolate + NADPH + H(+) [RHEA:15009]

Not placed at a step:
Other members. Genes: folK (CHRY9393_02209, A0A6N4XVT4)
